EMBL GEMs Pseudophaeobacter arcticus DSM 23566: Alanine and Aspartate Metabolism
Organism: Pseudophaeobacter arcticus DSM 23566
7 reactions and 14 genes.
The model file names no subsystems; reactions are grouped by the subsystem or pathway that their identifiers have in BiGG, VMH, KEGG or MetaCyc, so a group may be only a fragment of its pathway.

- L-Alanine ⇌ D-Alanine in the cytosol. Alanine racemase (EC 5.1.1.1), encoded by WP_027239793.1 or WP_027240135.1.
- D-Alanine + FAD + H2O → FADH2 + Ammonium + Pyruvate in the cytosol. D-Amino acid dehydrogenase (EC 1.4.99.1), encoded by WP_084300757.1.
- 2-Oxoglutarate + L-Alanine ⇌ L-Glutamate + Pyruvate in the cytosol. L-alanine transaminase (EC 2.6.1.2), encoded by WP_027239489.1 or WP_027241190.1.
- 2-Oxoglutarate + L-Aspartate ⇌ L-Glutamate + Oxaloacetate in the cytosol. Aspartate transaminase (EC 2.6.1.1), encoded by WP_027240137.1 or WP_027240378.1 or WP_027240755.1 or WP_027240940.1 or WP_027241810.1 or WP_027242471.1.
- L-Alanine + Oxaloacetate ⇌ L-Aspartate + Pyruvate in the cytosol. E L-alanine-alpha-keto acid aminotransferase (EC 2.6.1.12), encoded by WP_027239405.1.
- L-Aspartate + ATP + L-Glutamine + H2O → AMP + L-Asparagine + L-Glutamate + H+ + Diphosphate in the cytosol. Asparagine synthase (glutamine-hydrolysing) (EC 6.3.5.4), encoded by WP_027238311.1.
- L-Aspartate + H2O + O2 → Hydrogen peroxide + Ammonium + Oxaloacetate in the cytosol. L-aspartate oxidase (EC 1.4.3.2), encoded by WP_027239074.1.

Genes: WP_027239793.1, WP_027240135.1, WP_027239489.1, WP_027241190.1, WP_027238311.1, WP_027239074.1, WP_027240137.1, WP_027240378.1, WP_027240755.1, WP_027240940.1, WP_027241810.1, WP_027242471.1, WP_027239405.1, WP_084300757.1